A KEGG organism pathway
Organism: Heterobasidion irregulare (Eukaryotes > Fungi > Basidiomycetes > Agaricomycetes)
Derived from the reference map by orthology, which does not show that the pathway is active here.
Only part of this genome's gene assignments is listed here.

Reactions:
L-Glutamate => L-Glutamyl 5-phosphate. ATP + L-Glutamate <=> ADP + L-Glutamyl 5-phosphate (R00239, EC 2.7.2.11). Catalysed by glutamate 5-kinase: HETIRDRAFT_414274.
L-Glutamyl 5-phosphate => L-Glutamate 5-semialdehyde. L-Glutamate 5-semialdehyde + Orthophosphate + NADP+ <=> L-Glutamyl 5-phosphate + NADPH + H+ (R03313, EC 1.2.1.41). Catalysed by glutamate-5-semialdehyde dehydrogenase: HETIRDRAFT_64127.

The pathway described above: Carbapenem biosynthesis - Heterobasidion irregulare
KEGG pathway hir00332
Class: Metabolism > Biosynthesis of other secondary metabolites

Carbapenems are broad-spectrum beta-lactam antibiotics, which are often considered as the antibiotics of last resort. A naturally occurring carbapenem, thienamycin, was first discovered in Streptomyces cattleya. This diagram shows how a simple carbapenem, carbapenem-3-carboxylate, is synthesized from malonyl-CoA and pyrroline-5-carboxylate. For structurally complex carbapenems, such as thienamycin, olivanic acid, epi-thienamycin and carbapenems of the OA-6129 group, uncertainty remains about the mechanism and timing for the inversion of the C-5 carbapenam bridgehead, the desaturation of the C-2/C-3 bond and the attachment of the C-2 and C-6 side chains.
